Gut microbiome atlas model msp_1262: Glyoxylate and dicarboxylate metabolism
Organism: unclassified Clostridiales 2 (metagenomic species pangenome msp_1262)
4 reactions.
The model file names no subsystems; reactions are grouped by the subsystem or pathway that their identifiers have in BiGG, VMH, KEGG or MetaCyc, so a group may be only a fragment of its pathway.

1. glycine synthase (rxn00908), EC 2.1.2.10
   NAD + Glycine + Tetrahydrofolate <=> NADH + CO2 + NH3 + 5-10-Methylenetetrahydrofolate  (cytosol)

2. Glycol:NAD+ oxidoreductase (rxn01305), EC 1.1.1.77
   NAD + 1,2-Ethanediol <=> NADH + H+ + Glycolaldehyde  (cytosol)

3. glycolaldehyde:NAD+ oxidoreductase (rxn00979), EC 1.2.1.21
   H2O + NAD + Glycolaldehyde => NADH + 2 H+ + Glycolate  (cytosol)

4. (S)-2-Hydroxy-acid:oxygen 2-oxidoreductase (rxn00333), EC 1.1.3.15
   O2 + Glycolate => H2O2 + Glyoxalate  (cytosol)